L-histidine degradation into L-glutamate in Oceanisphaera psychrotolerans

Class: Amino-acid degradation. Proteins placed by automatic annotation (unreviewed entries).

Sub-pathway: N-formimidoyl-L-glutamate from L-histidine
Step 1 of 3: histidine ammonia-lyase (EC 4.3.1.3). Genes: hutH (BFR47_10125, A0A1J4QH02)
  L-histidine = trans-urocanate + NH4(+) [RHEA:21232]
Step 2 of 3: urocanate hydratase (EC 4.2.1.49). Genes: hutU (BFR47_10120, A0A1J4QJQ6)
  4-imidazolone-5-propanoate = trans-urocanate + H2O [RHEA:13101]
Step 3 of 3: imidazolonepropionase (EC 3.5.2.7). Genes: hutI (BFR47_10110, A0A1J4QIQ2)
  4-imidazolone-5-propanoate + H2O = N-formimidoyl-L-glutamate [RHEA:23660]

Sub-pathway: L-glutamate from N-formimidoyl-L-glutamate (hydrolase route)
Step 1 of 1: formimidoylglutamase (EC 3.5.3.8). Genes: hutG (BFR47_05735, A0A1J4QD55), hutG (BFR47_10115, A0A1J4QJQ8)
  N-formimidoyl-L-glutamate + H2O = formamide + L-glutamate [RHEA:22492]
